Upstream protein: Sp1
Organism: Rattus norvegicus (translated from human by orthology)
Modification: phosphorylation
Evidence: text mining, prediction, high-throughput screens or automatic expansion of pathway diagrams; not curated as such by hand; the effect may be indirect
Protein name: Transcription factor Sp1

Proteins and sites reported downstream:
1. Ranbp1: Ser60 [RLIMS-P; PMID 28358001]
2. Sp1: Thr740 [REACH; PMID 23389038]